nitric oxide biosynthesis II (mammals) in Ectocarpus crouaniorum
Subsystem of 16bestgem Ectocarpus crouaniorum 2c MALE, a genome-scale metabolic model of Ectocarpus crouaniorum. It holds 3 reactions and 5 genes.

- L-arginino-succinate <-> L-arginine + fumarate in the cytosol. N-(L-Argininosuccinate) arginie-lyase, encoded by (E_crouaniorum_2c_M_contig1_593_1) or (E_crouaniorum_2c_M_contig8_16869_1).
- 2 L-arginine + 3 NADPH + H+ + 4 dioxygen -> 2 L-citrulline + 2 nitric oxide + 3 NADP+ + 4 H2O in the cytosol. nitric-oxide synthase, encoded by (E_crouaniorum_2c_M_contig14_2821_1) or (E_crouaniorum_2c_M_contig28_8262_1).
- L-aspartate + L-citrulline + ATP -> H+ + L-arginino-succinate + diphosphate + AMP in the cytosol. L-Citrulline:L-aspartate ligase (AMP-forming), encoded by E_crouaniorum_2c_M_contig42_12540_1.